Starch and sucrose metabolism in Mycobacterium triplex DSM 44626
Subsystem of EMBL GEMs Mycobacterium triplex DSM 44626, a genome-scale metabolic model of Mycobacterium triplex DSM 44626. It holds 3 reactions and 3 genes.
The model file names no subsystems; reactions are grouped by the subsystem or pathway that their identifiers have in BiGG, VMH, KEGG or MetaCyc, so a group may be only a fragment of its pathway.

reaction | equation | compartment | EC | gene rule | PMID
Beta-glucosidase | H2O + Cellobiose -> 2 D-Glucose | cytosol | 3.2.1.74 | WP_036466061.1 | -
Alpha glucosidase | H2O + Maltose -> 2 D-Glucose | cytosol | 3.2.1.20 | WP_036470455.1 | -
Maltose phosphorylase | Maltose + Phosphate -> D-Glucose + Beta D Glucose 1 phosphate | cytosol | 2.4.1.8 | WP_036466988.1 | -